Mannose type O-glycan biosynthesis - Micromonospora profundi
KEGG pathway mprn00515
Organism: Micromonospora profundi (Prokaryotes > Bacteria > Actinomycetota > Micromonospora)
Projected from a reference pathway through KEGG orthologs, so not all of it need apply to this organism.
Only part of this genome's gene assignments is listed here.
Class: Metabolism > Glycan biosynthesis and metabolism

## Reactions
  Dolichyl phosphate D-mannose + [Protein]-L-serine => (Man)1 (Ser/Thr)1. Dolichyl phosphate D-mannose + [Protein]-L-serine <=> Dolichyl phosphate + G13027 (R07620, EC 2.4.1.109). Catalysed by dolichyl-phosphate-mannose-protein mannosyltransferase: Q3V37_03280.
